One subsystem of KBase model GCF_000011105.1, a genome-scale metabolic model of Pyrococcus horikoshii OT3: 3 reactions and 3 genes.
The model file names no subsystems; reactions are grouped by the subsystem or pathway that their identifiers have in BiGG, VMH, KEGG or MetaCyc, so a group may be only a fragment of its pathway.

- H2O + H+ + 2-Phenylacetamide ⇌ NH3 + PACT in the cytosol. 2-phenylacetamide amidohydrolase (EC 3.5.1.4), encoded by PH_RS03020. KEGG R02540.
- 2-Oxoglutarate + L-Phenylalanine ⇌ L-Glutamate + Phenylpyruvate in the cytosol. L-Phenylalanine:2-oxoglutarate aminotransferase (EC 2.6.1.1, 2.6.1.5, 2.6.1.57), encoded by PH_RS06500 or PH_RS00935. KEGG R00694.
- CO2 + 2-Hydroxyphenylacetate → O2 + Phenylpyruvate in the cytosol. Phenylpyruvate:oxygen oxidoreductase (hydroxylating,decarboxylating) (EC 1.13.11.27), no gene assigned. KEGG R01372.

Genes: PH_RS03020, PH_RS06500, PH_RS00935

Subsystem: Phenylalanine metabolism